Pathway: Fructose and mannose metabolism - Paracoccus zhejiangensis
KEGG pathway pzh00051
Organism: Paracoccus zhejiangensis (Prokaryotes > Bacteria > Alphaproteobacteria > Paracoccus)
The steps and any description are KEGG's general ones. This genome's genes are matched to them by orthology.
Class: Metabolism > Carbohydrate metabolism

GDP-Man biosynthesis, Fru-6P => GDP-Man (module M01000, complete in this genome):
1) D-Fructose 6-phosphate <=> D-Mannose 6-phosphate. D-Mannose 6-phosphate <=> D-Fructose 6-phosphate (R00772, EC 5.3.1.8). Catalysed by mannose-1-phosphate guanylyltransferase / mannose-6-phosphate isomerase: CX676_04255.
2) D-Mannose 6-phosphate <=> D-Mannose 1-phosphate (R01818, EC 5.4.2.8). Catalysed by phosphomannomutase: CX676_15180.
3) D-Mannose 1-phosphate => GDP-mannose. GTP + D-Mannose 1-phosphate <=> Diphosphate + GDP-mannose (R00885, EC 2.7.7.13). Catalysed by mannose-1-phosphate guanylyltransferase / mannose-6-phosphate isomerase: CX676_04255.

GDP-L-Fuc biosynthesis, GDP-Man => GDP-L-Fuc (module M01016, complete in this genome):
1) GDP-mannose => GDP-4-dehydro-6-deoxy-D-mannose. GDP-mannose <=> GDP-4-dehydro-6-deoxy-D-mannose + H2O (R00888, EC 4.2.1.47). Catalysed by GDPmannose 4,6-dehydratase: gmd (CX676_04250).
2) GDP-4-dehydro-6-deoxy-D-mannose => GDP-L-fucose. GDP-L-fucose + NADP+ <=> GDP-4-dehydro-6-deoxy-D-mannose + NADPH + H+ (R05692, EC 1.1.1.271). Catalysed by GDP-L-fucose synthase: CX676_04260.

Further reactions:
* D-Fructose => D-Fructose 6-phosphate. ATP + D-Fructose <=> ADP + D-Fructose 6-phosphate (R00760, EC 2.7.1.4). Catalysed by fructokinase: CX676_09760.
* D-Fructose 6-phosphate => D-Fructose 1,6-bisphosphate. ATP + D-Fructose 6-phosphate <=> ADP + D-Fructose 1,6-bisphosphate (R00756, EC 2.7.1.11). Catalysed by 6-phosphofructokinase 2: CX676_09805.
* D-Fructose 1,6-bisphosphate => D-Fructose 6-phosphate. D-Fructose 1,6-bisphosphate + H2O <=> D-Fructose 6-phosphate + Orthophosphate (R00762, EC 3.1.3.11). Catalysed by fructose-1,6-bisphosphatase I: CX676_06595; fructose-1,6-bisphosphatase II / sedoheptulose-1,7-bisphosphatase: glpX (CX676_01855).
* D-Fructose 1,6-bisphosphate <=> D-Glyceraldehyde 3-phosphate. D-Fructose 1,6-bisphosphate <=> Glycerone phosphate + D-Glyceraldehyde 3-phosphate (R01068, EC 4.1.2.13). Catalysed by fructose-bisphosphate aldolase, class I: CX676_05975.
* D-Glyceraldehyde 3-phosphate <=> Glycerone phosphate (R01015, EC 5.3.1.1). Catalysed by triosephosphate isomerase (TIM): CX676_06335.
* D-Fructose 1-phosphate <=> Glycerone phosphate + D-Glyceraldehyde (R02568, EC 4.1.2.13). Catalysed by fructose-bisphosphate aldolase, class I: CX676_05975.
* D-Mannose => D-Mannose 6-phosphate. Protein N(pi)-phospho-L-histidine + D-Mannose <=> Protein histidine + D-Mannose 6-phosphate (R02630, EC 2.7.1.191). Catalysed by mannose PTS system EIIA component: CX676_10505.
* 2,4-Diketo-3-deoxy-L-fuconate => (S)-Lactate. 2,4-Diketo-3-deoxy-L-fuconate + H2O <=> (S)-Lactate + Pyruvate (R10691, EC 3.7.1.26). Catalysed by 2,4-didehydro-3-deoxy-L-rhamnonate hydrolase: CX676_00540, CX676_14265.
* D-Sorbitol <=> D-Fructose. D-Sorbitol + NAD+ <=> D-Fructose + NADH + H+ (R00875, EC 1.1.1.-). Catalysed by galactitol 2-dehydrogenase / sorbitol dehydrogenase: CX676_14290.
* L-Fucose => L-Fucono-1,5-lactone. L-Fucose + NAD+ <=> L-Fucono-1,5-lactone + NADH + H+ (R08926, EC 1.1.1.122). Catalysed by D-threo-aldose 1-dehydrogenase: CX676_00475.
* L-Fucono-1,5-lactone => L-Fuconate. L-Fucono-1,5-lactone + H2O <=> L-Fuconate (R10689, EC 3.1.1.120). Catalysed by L-fucono-1,5-lactonase: CX676_17920.
* 2-Dehydro-3-deoxy-L-fuconate => 2,4-Diketo-3-deoxy-L-fuconate. 2-Dehydro-3-deoxy-L-fuconate + NAD+ <=> 2,4-Diketo-3-deoxy-L-fuconate + NADH + H+ (R10690, EC 1.1.1.434). Catalysed by 2-dehydro-3-deoxy-L-fuconate 4-dehydrogenase: CX676_00535, CX676_14270.
* beta-L-Fucopyranose => L-Fucono-1,5-lactone. beta-L-Fucopyranose + NADP+ <=> L-Fucono-1,5-lactone + NADPH + H+ (R13105, EC 1.1.1.435). Catalysed by L-fucose dehydrogenase: CX676_17890.
* Mannitol <=> D-Fructose. Mannitol + NAD+ <=> D-Fructose + NADH + H+ (R00868, EC 1.1.1.67). Catalysed by mannitol 2-dehydrogenase: CX676_14285.
* D-Mannitol 1-phosphate <=> Mannitol. D-Mannitol 1-phosphate + H2O <=> Mannitol + Orthophosphate (R02167, EC 3.1.3.22). Catalysed by mannitol-1-/sugar-/sorbitol-6-phosphatase: CX676_07325.

Modules complete in this genome:
* GDP-L-Fuc biosynthesis, GDP-Man => GDP-L-Fuc (M01016)
* GDP-Man biosynthesis, Fru-6P => GDP-Man (M01000)
